Fatty acid beta-oxidation in Flavisolibacter ginsenosidimutans

Class: Lipid metabolism. Proteins placed by automatic annotation (unreviewed entries).

Member: 3-hydroxyacyl-CoA dehydrogenase (EC 1.1.1.35). Genes: FSB75_08975 (A0A5B8UHN6)
  a (3S)-3-hydroxyacyl-CoA + NAD(+) = a 3-oxoacyl-CoA + NADH + H(+) [RHEA:22432]
